A KEGG organism pathway
Organism: Microbulbifer pacificus (Prokaryotes > Bacteria > other Gammaproteobacteria > Microbulbifer)
Derived from the reference map by orthology, which does not show that the pathway is active here.

Genes:
- mutS (R5R33_16090): DNA mismatch repair protein MutS [K03555]
- mutL (R5R33_08365): DNA mismatch repair endonuclease MutL [K03572]
- uvrD (R5R33_09755): DNA helicase II [K03657; EC 5.6.2.4]
- R5R33_16850: ATP-dependent helicase [K03657; EC 5.6.2.4]
- sbcB (R5R33_14115): exodeoxyribonuclease I [K01141; EC 3.1.11.1]
- xseA (R5R33_03745): exodeoxyribonuclease VII large subunit [K03601; EC 3.1.11.6]
- xseB (R5R33_12525): exodeoxyribonuclease VII small subunit [K03602; EC 3.1.11.6]
- recJ (R5R33_03425): single-stranded-DNA-specific exonuclease RecJ [K07462; EC 3.1.-.-]
- ssb (R5R33_06150): single-stranded DNA-binding protein [K03111]
- dnaE (R5R33_15215): DNA polymerase III subunit alpha [K02337; EC 2.7.7.7]
- dnaN (R5R33_09470): DNA polymerase III subunit beta [K02338; EC 2.7.7.7]
- dnaX (R5R33_13735): DNA polymerase III subunit gamma/tau [K02343; EC 2.7.7.7]
- holA (R5R33_14770): DNA polymerase III subunit delta [K02340; EC 2.7.7.7]
- R5R33_00760: DNA polymerase III subunit delta' [K02341; EC 2.7.7.7]
- dnaQ (R5R33_16805): DNA polymerase III subunit epsilon [K02342; EC 2.7.7.7]
- R5R33_01030: exonuclease domain-containing protein [K02342; EC 2.7.7.7]
- R5R33_14925: DNA polymerase III subunit chi [K02339; EC 2.7.7.7]
- ligB (R5R33_12295): NAD-dependent DNA ligase LigB [K01972; EC 6.5.1.2]
- ligA (R5R33_16535): NAD-dependent DNA ligase LigA [K01972; EC 6.5.1.2]

This pathway is Mismatch repair - Microbulbifer pacificus.
KEGG pathway mpaf03430
Class: Genetic Information Processing > Replication and repair

DNA mismatch repair (MMR) is a highly conserved biological pathway that plays a key role in maintaining genomic stability. MMR corrects DNA mismatches generated during DNA replication, thereby preventing mutations from becoming permanent in dividing cells. MMR also suppresses homologous recombination and was recently shown to play a role in DNA damage signaling. Defects in MMR are associated with genome-wide instability, predisposition to certain types of cancer including HNPCC, resistance to certain chemotherapeutic agents, and abnormalities in meiosis and sterility in mammalian systems. The Escherichia coli MMR pathway has been extensively studied and is well characterized. In E. coli, the mismatch-activated MutS-MutL-ATP complex licenses MutH to incise the nearest unmethylated GATC sequence. UvrD and an exonuclease generate a gap. This gap is filled by pol III and DNA ligase. The GATC sites are then methylated by Dam. Several human MMR proteins have been identified based on their homology to E. coli MMR proteins. These include human homologs of MutS and MutL. Although E. coli MutS and MutL proteins are homodimers, human MutS and MutL homologs are heterodimers. The role of hemimethylated dGATC sites as a signal for strand discrimination is not conserved from E. coli to human. Human MMR is presumed to be nick-directed in vivo, and is thought to discriminate daughter and template strands using a strand-specific nick.
